Complex: Predicted complex CCN6-IGFBP4-MAML1-NOTCH1 and others
Organism: Homo sapiens
Complex Portal accession: CPX-10570

Components:
CCN6 (Cellular communication network factor 6, UniProt O95389)
WNT2 (Protein Wnt-2, UniProt P09544)
IGFBP4 (Insulin-like growth factor-binding protein 4, UniProt P22692)
NOTCH1 (Neurogenic locus notch homolog protein 1, UniProt P46531)
NOTCH2 (Neurogenic locus notch homolog protein 2, UniProt Q04721)
RBPJ (Recombining binding protein suppressor of hairless, UniProt Q06330)
ZNF783 (Zinc finger protein 783, UniProt Q6ZMS7)
MAML1 (Mastermind-like protein 1, UniProt Q92585)
PASK (PAS domain-containing serine/threonine-protein kinase, UniProt Q96RG2)
WNT10A (Protein Wnt-10a, UniProt Q9GZT5)
NOTCH3 (Neurogenic locus notch homolog protein 3, UniProt Q9UM47)

hu.MAP: huMAP3_14676.1
Evidence: machine learning method evidence used in automatic assertion (ECO:0008004)